Cyp2e1
Organism: Mus musculus (translated from human by orthology)
Identifier: Q05421
Protein name: Cytochrome P450 2E1

Regulation collected from pathway and interaction resources:
1. Signalling regulators without a cited paper, each inhibits Cyp2e1: Ifng [Wang]
2. Signalling regulators without a cited paper, each activates Cyp2e1: Il4, Nr1i3 [Wang]
3. Rela (Transcription factor p65) represses transcription of Cyp2e1 [GEREDB, TRRUST, DoRothEA confidence D; PMID 19002106, 19928584]
4. Creb1 (Cyclic AMP-responsive element-binding protein 1) induces transcription of Cyp2e1 [ExTRI, NTNU.Curated; PMID 24373582]
5. Nfatc1 induces transcription of Cyp2e1 [GEREDB, TRRUST, DoRothEA confidence D; PMID 20723539]
6. Nfkb1 (Nuclear factor NF-kappa-B p105 subunit) induces transcription of Cyp2e1 [TRRUST, DoRothEA confidence D; PMID 19928584]
7. Binding partners, no direction known: Fancg [HINT, Lit-BM-17; PMID 11756225, 14499622]; Por [BioGRID, HINT, HPRD, Lit-BM-17; PMID 15980100, 15680923, 9398194]